L-threonine degradation via propanoate pathway in Clostridium tyrobutyricum DIVETGP

Class: Amino-acid degradation. Proteins placed by automatic annotation (unreviewed entries).

Sub-pathway: propanoate from L-threonine
Step 1 of 4: threonine ammonia-lyase (EC 4.3.1.19). Genes: CTDIVETGP_2777 (W6NLP9)
  L-threonine = 2-oxobutanoate + NH4(+) [RHEA:22108]
